TRNA-queuosine biosynthesis in Oceanobacillus halophilus

Class: tRNA modification. Proteins placed by automatic annotation (unreviewed entries).

Member: preQ1 synthase (EC 1.7.1.13). Genes: queF (D8M06_05125, A0A495A770)
  7-aminomethyl-7-carbaguanine + 2 NADP(+) = 7-cyano-7-carbaguanine + 2 NADPH + 3 H(+) [RHEA:13409]
Member: tRNA-guanosine(34) preQ1 transglycosylase (EC 2.4.2.29). Genes: tgt (D8M06_03600, A0A495AES0)
  7-aminomethyl-7-carbaguanine + guanosine(34) in tRNA = 7-aminomethyl-7-carbaguanosine(34) in tRNA + guanine [RHEA:24104]
Member: S-adenosylmethionine:tRNA ribosyltransferase-isomerase (EC 2.4.99.17). Genes: queA (D8M06_03605, A0A495AH50)
  7-aminomethyl-7-carbaguanosine(34) in tRNA + S-adenosyl-L-methionine = epoxyqueuosine(34) in tRNA + adenine + L-methionine + 2 H(+) [RHEA:32155]
Member: epoxyqueuosine reductase (EC 1.17.99.6). Genes: queG (D8M06_18700, A0A494ZS23)
  epoxyqueuosine(34) in tRNA + AH2 = queuosine(34) in tRNA + A + H2O [RHEA:32159]
